L-rhamnose degradation in Pseudobythopirellula maris

Class: Carbohydrate degradation. Proteins placed by automatic annotation (unreviewed entries).

Sub-pathway: glycerone phosphate from L-rhamnose
Step 1 of 3: L-rhamnose isomerase (EC 5.3.1.14). Genes: rhaA (Mal64_27030, A0A5C5ZJ06)
  L-rhamnopyranose = L-rhamnulose [RHEA:23160]
